Lipid IV(A) biosynthesis in Maricaulis maris MCS10

Class: Glycolipid biosynthesis. Proteins placed by automatic annotation (unreviewed entries).

Sub-pathway: lipid IV(A) from (3R)-3-hydroxytetradecanoyl-[acyl-carrier-protein] and UDP-N-acetyl-alpha-D-glucosamine
Step 2 of 6: UDP-3-O-acyl-N-acetylglucosamine deacetylase (EC 3.5.1.108). Genes: lpxC (Mmar10_2069, Q0AMX6)
  a UDP-3-O-[(3R)-3-hydroxyacyl]-N-acetyl-alpha-D-glucosamine + H2O = a UDP-3-O-[(3R)-3-hydroxyacyl]-alpha-D-glucosamine + acetate [RHEA:67816]
